Alpha-ribazole biosynthesis in Pilimelia terevasa

Class: Nucleoside biosynthesis. Proteins placed by automatic annotation (unreviewed entries).

Sub-pathway: alpha-ribazole from 5,6-dimethylbenzimidazole
Step 1 of 2: nicotinate-nucleotide--dimethylbenzimidazole phosphoribosyltransferase (EC 2.4.2.21). Genes: cobT (GCM10010124_34000, A0A8J3BT79)
  5,6-dimethylbenzimidazole + nicotinate beta-D-ribonucleotide = alpha-ribazole 5'-phosphate + nicotinate + H(+) [RHEA:11196]
